Viral life cycle - HIV-1 - Monomorium pharaonis (pharaoh ant)
KEGG pathway mpha03250
Organism: Monomorium pharaonis (pharaoh ant) (Eukaryotes > Animals > Insects > Hymenoptera)
Genes are placed on KEGG's reference pathway by orthology. The organism may not use every step.
Class: Genetic Information Processing > Information processing in viruses

Interactions and regulation (reference wiring, genes placed by orthology)
* Key: -> activation, -| inhibition, => induced expression, =| repressed expression, --- binding, -+- dissociation, ..> indirect effect, -/- lost interaction, ... state change.
* Hrs --- TSG101
* Tnpo-SR/118648669 [TRPO3] --- Cpsf6
* Cpsf6 --- Tnpo-SR/118648669 [TRPO3]
* Ran --- emb
* Cdk9 phosphorylates Nelf-A group (Nelf-A, NELF-B, TH1, Nelf-E) and spt4/Spt5

Genes
* BicD (105835658): protein bicaudal D isoform X1 [K18739]
* Jasper (105838749): PC4 and SFRS1-interacting protein isoform X1 [K25057]
* 105836721: putative peptidyl-prolyl cis-trans isomerase dodo [K09578; EC 5.2.1.8]
* Snr1 (105832233): SWI/SNF-related matrix-associated actin-dependent regulator of chromatin subfamily B member 1 [K11648]
* Cpsf6 (105833267): cleavage and polyadenylation specificity factor subunit CG7185 isoform X1 [K14398]
* Tnpo-SR (105829393): transportin-3 [K15436]
* 118648669: LOW QUALITY PROTEIN: transportin-3-like [K15436]
* 105828319: E3 SUMO-protein ligase RanBP2 [K12172; EC 2.3.2.-]
* 105829398: nuclear pore complex protein Nup153 [K14296]
* 105828834: histone lysine acetyltransferase CREBBP isoform X2 [K04498; EC 2.3.1.48]
* 105830474: histone acetyltransferase KAT2A isoform X2 [K06062; EC 2.3.1.48]
* 105830477: histone acetyltransferase KAT2A [K06062; EC 2.3.1.48]
* Cdk9 (105835400): cyclin-dependent kinase 9 [K02211; EC 2.7.11.22, 2.7.11.23]
* 105835656: cyclin-T isoform X2 [K15188]
* Su(Tpl) (105831846): RNA polymerase II elongation factor Ell [K15183]
* ear (105835542): protein AF-9 [K15187]
* Nelf-A (105830171): negative elongation factor A [K15179]
* NELF-B (105832201): negative elongation factor B [K15180]
* TH1 (105829399): negative elongation factor D [K15181]
* Nelf-E (105831635): negative elongation factor E [K15182]
* spt4 (105840008): transcription elongation factor SPT4 [K15171]
* Spt5 (105835233): transcription elongation factor SPT5 [K15172]
* emb (105839696): exportin-1 [K14290]
* Ran (105838998): GTP-binding nuclear protein Ran [K07936]
* 105835671: furin-like protease 1, isoforms 1/1-X/2 isoform X1 [K01349; EC 3.4.21.75]
* Hrs (105837337): hepatocyte growth factor-regulated tyrosine kinase substrate [K12182]
* TSG101 (105838443): tumor susceptibility gene 101 protein [K12183]
* Vps20 (105830433): charged multivesicular body protein 6-A [K12195]
* 105834014: charged multivesicular body protein 4c isoform X1 [K12194]
* shrb (105835170): charged multivesicular body protein 4b [K12194]
* ALiX (105832877): programmed cell death 6-interacting protein [K12200]
* Vps4 (105832709): vacuolar protein sorting-associated protein 4A [K12196]
